# Thhalv10024688m.g targets

Organism: Eutrema salsugineum
Source: PlantRegMap
Method: promoter motif matches that lie in conserved elements or pass the FunTFBS conservation filter

Targets with a functional binding site (FunTFBS) (42):
Thhalv10024225m.g, Thhalv10013407m.g, Thhalv10017199m.g, Thhalv10026227m.g, Thhalv10008123m.g, Thhalv10006472m.g, Thhalv10028623m.g, Thhalv10025559m.g, Thhalv10008228m.g, Thhalv10028400m.g, Thhalv10014602m.g, Thhalv10017150m.g, Thhalv10007967m.g, Thhalv10002385m.g, Thhalv10022200m.g, Thhalv10025059m.g, Thhalv10020466m.g, Thhalv10019352m.g, Thhalv10028803m.g, Thhalv10025098m.g, Thhalv10012481m.g, Thhalv10020306m.g, Thhalv10022361m.g, Thhalv10016287m.g, Thhalv10014541m.g,
Thhalv10007328m.g, Thhalv10023564m.g, Thhalv10023333m.g, Thhalv10004241m.g, Thhalv10015465m.g, Thhalv10016123m.g, Thhalv10021029m.g, Thhalv10027524m.g, Thhalv10018000m.g, Thhalv10011274m.g, Thhalv10025761m.g, Thhalv10018656m.g, Thhalv10016863m.g, Thhalv10016387m.g, Thhalv10025775m.g, Thhalv10007430m.g, Thhalv10007149m.g

Targets with a motif in a conserved element (158):
Thhalv10000004m.g, Thhalv10000118m.g, Thhalv10000876m.g, Thhalv10001003m.g, Thhalv10001235m.g, Thhalv10001458m.g, Thhalv10001647m.g, Thhalv10001914m.g, Thhalv10002587m.g, Thhalv10003584m.g, Thhalv10003590m.g, Thhalv10003657m.g, Thhalv10004055m.g, Thhalv10004084m.g, Thhalv10004143m.g, Thhalv10004404m.g, Thhalv10004568m.g, Thhalv10004637m.g, Thhalv10004678m.g, Thhalv10004679m.g, Thhalv10004810m.g, Thhalv10004869m.g, Thhalv10005051m.g, Thhalv10005495m.g, Thhalv10005625m.g,
Thhalv10005710m.g, Thhalv10005862m.g, Thhalv10005998m.g, Thhalv10006085m.g, Thhalv10006088m.g, Thhalv10006090m.g, Thhalv10006169m.g, Thhalv10006191m.g, Thhalv10006192m.g, Thhalv10006194m.g, Thhalv10006426m.g, Thhalv10006912m.g, Thhalv10007011m.g, Thhalv10007051m.g, Thhalv10007242m.g, Thhalv10007356m.g, Thhalv10007522m.g, Thhalv10007661m.g, Thhalv10007946m.g, Thhalv10008125m.g, Thhalv10008349m.g, Thhalv10008408m.g, Thhalv10008422m.g, Thhalv10008684m.g, Thhalv10008724m.g,
Thhalv10008761m.g, Thhalv10009312m.g, Thhalv10009681m.g, Thhalv10009826m.g, Thhalv10009861m.g, Thhalv10010092m.g, Thhalv10010333m.g, Thhalv10010478m.g, Thhalv10011167m.g, Thhalv10011583m.g, Thhalv10012306m.g, Thhalv10012480m.g, Thhalv10013021m.g, Thhalv10013267m.g, Thhalv10013609m.g, Thhalv10013745m.g, Thhalv10013774m.g, Thhalv10013876m.g, Thhalv10013907m.g, Thhalv10014276m.g, Thhalv10014325m.g, Thhalv10014380m.g, Thhalv10014410m.g, Thhalv10014431m.g, Thhalv10014436m.g,
Thhalv10014539m.g, Thhalv10014568m.g, Thhalv10014621m.g, Thhalv10014817m.g, Thhalv10015075m.g, Thhalv10015159m.g, Thhalv10015357m.g, Thhalv10015364m.g, Thhalv10016268m.g, Thhalv10016417m.g, Thhalv10016594m.g, Thhalv10016605m.g, Thhalv10016645m.g, Thhalv10016651m.g, Thhalv10016685m.g, Thhalv10016687m.g, Thhalv10016894m.g, Thhalv10016998m.g, Thhalv10017113m.g, Thhalv10017151m.g, Thhalv10017294m.g, Thhalv10017655m.g, Thhalv10017912m.g, Thhalv10018129m.g, Thhalv10018309m.g,
Thhalv10018318m.g, Thhalv10018352m.g, Thhalv10018403m.g, Thhalv10018450m.g, Thhalv10018523m.g, Thhalv10018558m.g, Thhalv10018661m.g, Thhalv10018672m.g, Thhalv10018704m.g, Thhalv10018753m.g, Thhalv10019012m.g, Thhalv10019262m.g, Thhalv10019263m.g, Thhalv10019265m.g, Thhalv10019634m.g, Thhalv10019774m.g, Thhalv10019915m.g, Thhalv10019944m.g, Thhalv10019953m.g, Thhalv10020645m.g, Thhalv10020891m.g, Thhalv10020907m.g, Thhalv10021014m.g, Thhalv10021213m.g, Thhalv10021402m.g,
Thhalv10021688m.g, Thhalv10021729m.g, Thhalv10022168m.g, Thhalv10022641m.g, Thhalv10023545m.g, Thhalv10023558m.g, Thhalv10023583m.g, Thhalv10023593m.g, Thhalv10024346m.g, Thhalv10024697m.g, Thhalv10024874m.g, Thhalv10025634m.g, Thhalv10025715m.g, Thhalv10025733m.g, Thhalv10025918m.g, Thhalv10025979m.g, Thhalv10026034m.g, Thhalv10026152m.g, Thhalv10026320m.g, Thhalv10026475m.g, Thhalv10026514m.g, Thhalv10026675m.g, Thhalv10026834m.g, Thhalv10026916m.g, Thhalv10027118m.g,
Thhalv10027401m.g, Thhalv10028698m.g, Thhalv10028789m.g, Thhalv10028875m.g, Thhalv10028992m.g, Thhalv10029266m.g, Thhalv10029347m.g, Thhalv10029473m.g
